Pentose phosphate pathway - Sedimentibacter sp. zth1
KEGG pathway sedz00030
Organism: Sedimentibacter sp. zth1 (Prokaryotes > Bacteria > other Bacillota > Sedimentibacter)
The steps and any description are KEGG's general ones. This genome's genes are matched to them by orthology.
Class: Metabolism > Carbohydrate metabolism

Pentose phosphate pathway, non-oxidative phase, fructose-6P => ribose-5P (module M00007, complete in this genome):
1) D-Fructose 6-phosphate + D-Glyceraldehyde 3-phosphate <=> D-Erythrose 4-phosphate + D-Xylulose 5-phosphate (R01067, EC 2.2.1.1). Catalysed by transketolase: JYG23_01295, JYG23_01300.
2) D-Erythrose 4-phosphate + D-Fructose 6-phosphate <=> Sedoheptulose 7-phosphate + D-Glyceraldehyde 3-phosphate. Sedoheptulose 7-phosphate + D-Glyceraldehyde 3-phosphate <=> D-Erythrose 4-phosphate + D-Fructose 6-phosphate (R08575, EC 2.2.1.2). Catalysed by transaldolase: fsa (JYG23_01290).
3) Sedoheptulose 7-phosphate + D-Glyceraldehyde 3-phosphate <=> D-Ribose 5-phosphate + D-Xylulose 5-phosphate (R01641, EC 2.2.1.1). Catalysed by transketolase: JYG23_01295, JYG23_01300.
4) D-Xylulose 5-phosphate <=> D-Ribulose 5-phosphate. D-Ribulose 5-phosphate <=> D-Xylulose 5-phosphate (R01529, EC 5.1.3.1). Catalysed by ribulose-phosphate 3-epimerase: JYG23_05255.
5) D-Ribulose 5-phosphate <=> D-Ribose 5-phosphate. D-Ribose 5-phosphate <=> D-Ribulose 5-phosphate (R01056, EC 5.3.1.6). Catalysed by ribose 5-phosphate isomerase B: rpiB (JYG23_10175).

Pentose phosphate pathway (Pentose phosphate cycle) (module M00004, partly present):
1) beta-D-Glucose 6-phosphate => D-Glucono-1,5-lactone 6-phosphate. Reaction R02736 or R10907. No gene is listed for this step.
2) D-Glucono-1,5-lactone 6-phosphate => 6-Phospho-D-gluconate. Reaction R02035. No gene is listed for this step.
3) 6-Phospho-D-gluconate => D-Ribulose 5-phosphate. Reaction R01528 or R10221. No gene is listed for this step.
4) D-Ribulose 5-phosphate <=> D-Xylulose 5-phosphate. Reaction R01529 (JYG23_05255), as in step 4 of module M00007.
5) From the product of step 3: D-Ribulose 5-phosphate <=> D-Ribose 5-phosphate. Reaction R01056 (rpiB), as in step 5 of module M00007.
6) D-Ribose 5-phosphate + D-Xylulose 5-phosphate <=> Sedoheptulose 7-phosphate + D-Glyceraldehyde 3-phosphate. Reaction R01641 (JYG23_01295, JYG23_01300), as in step 3 of module M00007.
7) Sedoheptulose 7-phosphate + D-Glyceraldehyde 3-phosphate <=> D-Erythrose 4-phosphate + D-Fructose 6-phosphate. Reaction R08575 (fsa), as in step 2 of module M00007.
8) D-Erythrose 4-phosphate + D-Xylulose 5-phosphate <=> D-Fructose 6-phosphate + D-Glyceraldehyde 3-phosphate. Reaction R01067 (JYG23_01295, JYG23_01300), as in step 1 of module M00007.
9) D-Fructose 6-phosphate <=> alpha-D-Glucose 6-phosphate. alpha-D-Glucose 6-phosphate <=> D-Fructose 6-phosphate (R13199, EC 5.3.1.9). Catalysed by glucose-6-phosphate isomerase: JYG23_11485.
10) alpha-D-Glucose 6-phosphate <=> beta-D-Glucose 6-phosphate (R02739, EC 5.3.1.9). Catalysed by glucose-6-phosphate isomerase: JYG23_11485.

Formaldehyde assimilation, ribulose monophosphate pathway (module M00345, partly present):
1) D-Ribulose 5-phosphate + Formaldehyde <=> D-arabino-Hex-3-ulose 6-phosphate. Reaction R05338. No gene is listed for this step.
2) D-arabino-Hex-3-ulose 6-phosphate <=> D-Fructose 6-phosphate. Reaction R05339. No gene is listed for this step.
3) D-Fructose 6-phosphate => D-Fructose 1,6-bisphosphate. ATP + D-Fructose 6-phosphate <=> ADP + D-Fructose 1,6-bisphosphate (R00756, EC 2.7.1.11). Catalysed by 6-phosphofructokinase 1: pfkA (JYG23_07290).
4) D-Fructose 1,6-bisphosphate <=> D-Glyceraldehyde 3-phosphate. D-Fructose 1,6-bisphosphate <=> Glycerone phosphate + D-Glyceraldehyde 3-phosphate (R01068, EC 4.1.2.13). Catalysed by fructose-bisphosphate aldolase, class II: fba (JYG23_08545).

Further reactions:
* D-Ribose 5-phosphate <=> 5-Phospho-alpha-D-ribose 1-diphosphate. ATP + D-Ribose 5-phosphate <=> AMP + 5-Phospho-alpha-D-ribose 1-diphosphate (R01049, EC 2.7.6.1). Catalysed by ribose-phosphate pyrophosphokinase: JYG23_11885.
* D-Fructose 1,6-bisphosphate => D-Fructose 6-phosphate. D-Fructose 1,6-bisphosphate + H2O <=> D-Fructose 6-phosphate + Orthophosphate (R00762, EC 3.1.3.11). Catalysed by fructose-1,6-bisphosphatase II: glpX (JYG23_14315).
* alpha-D-Glucose 6-phosphate <=> beta-D-Fructose 6-phosphate (R02740, EC 5.3.1.9). Catalysed by glucose-6-phosphate isomerase: JYG23_11485.
* D-Ribose <=> D-Ribose 5-phosphate. ATP + D-Ribose <=> ADP + D-Ribose 5-phosphate (R01051, EC 2.7.1.15). Catalysed by ribokinase: rbsK (JYG23_09595).
* alpha-D-Ribose 1-phosphate <=> D-Ribose 5-phosphate (R01057, EC 5.4.2.2, 5.4.2.7). Catalysed by phosphoglucomutase: JYG23_11950; phosphopentomutase: JYG23_04985.
* 2-Deoxy-D-ribose 1-phosphate <=> 2-Deoxy-D-ribose 5-phosphate (R02749, EC 5.4.2.7). Catalysed by phosphopentomutase: JYG23_04985.
* 2-Deoxy-D-ribose 5-phosphate <=> D-Glyceraldehyde 3-phosphate. 2-Deoxy-D-ribose 5-phosphate <=> D-Glyceraldehyde 3-phosphate + Acetaldehyde (R01066, EC 4.1.2.4). Catalysed by deoxyribose-phosphate aldolase: deoC (JYG23_03985).
* Deoxyribose <=> 2-Deoxy-D-ribose 5-phosphate. 2-Deoxy-D-ribose 5-phosphate + ADP <=> Deoxyribose + ATP (R02750, EC 2.7.1.15). Catalysed by ribokinase: rbsK.
* 2-Amino-2-deoxy-D-gluconate => D-Glucosaminate-6-phosphate. 2-Amino-2-deoxy-D-gluconate + Protein N(pi)-phospho-L-histidine <=> D-Glucosaminate-6-phosphate + Protein histidine (R10407, EC 2.7.1.203). Catalysed by D-glucosaminate PTS system EIID component: JYG23_06170.

Modules complete in this genome:
* PRPP biosynthesis, ribose-5P => PRPP (M00005)
* Pentose phosphate pathway, non-oxidative phase, fructose-6P => ribose-5P (M00007)
